# Coenzyme metabolism > phylloquinone biosynthesis > salvage phytyl-diphosphate biosynthesis > phytyl-phosphate kinase (VTE6)

Organism: Carpinus fangiana
Source: MapMan bin assignment (PLAZA 5.0)

Genes assigned to this bin (1):
- Cfa019514

Identifier: 7.14.1.1
Parent bin: Coenzyme metabolism > phylloquinone biosynthesis > salvage phytyl-diphosphate biosynthesis
